(S)-allantoin degradation in Bacillus nakamurai

Class: Nitrogen metabolism. Proteins placed by automatic annotation (unreviewed entries).

Sub-pathway: allantoate from (S)-allantoin
Step 1 of 1: allantoinase (EC 3.5.2.5). Genes: allB (AXI58_18280, A0A150F5J4)
  (S)-allantoin + H2O = allantoate + H(+) [RHEA:17029]
